Clusters of the STRING functional association network
Organism: Drosophila melanogaster

Glycoprotein complex, and Mannose type O-glycan biosynthesis: CG15651, CG1806, rt, Syn2, Dys, Dg, Scgalpha, Syn1, tw, Scgdelta
Glycoprotein complex: Syn2, Dys, Scgalpha, Syn1, Scgdelta
Mostly uncharacterized, incl. F-box only protein 33/F-box/LRR-repeat protein 12, and Ubiquitin-protein ligase E3A/B/C-like: hbn, CG6758, CG5087, CG5194, CG5280, CG15080, CG33704, CG34115, CG34038, CG15649, CG32221, CG5928, CG10543, CG31636, CG4911, CG15650
Mostly uncharacterized, incl. Ubiquitin-protein ligase E3A/B/C-like, and Domain of unknown function DUF4773: hbn, CG5087, CG5194, CG5280, CG33704, CG34115, CG34038, CG15649, CG10543, CG31636, CG15650
Mixed, incl. Gravitaxis: CG5194, CG33704, CG34115, CG10543, CG15650
Mostly uncharacterized, incl. Taurine and hypotaurine metabolism, and Peptidase C1-like family: CG12123, CG32235, CG33235, CG7550, CG5618, CG12590, CG31882, CG12818, CG12592, CG18545, CG31406, CG5493, CG34107, CG12817, CG34434, CG30395, CG32712, CG31909, karr, jb, CG33666, Best1, CG43800, CG43796, CG12814, Nuak, CG12589, CG1440, CG7102, CG45095, CG42795, org-1, Miga, CG45544
Mostly uncharacterized, incl. Peptidase C1-like family, and YAP1- and WWTR1 (TAZ)-stimulated gene expression: CG12123, CG32235, CG33235, CG12590, CG31882, CG31406, CG34434, CG30395, CG32712, CG31909, karr, jb, CG33666, CG43800, CG12589, CG1440, CG45095, org-1, Miga, CG45544
Mostly uncharacterized, incl. Notum morphogenesis, and Pupation: CG32235, CG33235, CG12590, CG31882, CG31406, CG34434, CG30395, CG31909, karr, jb, CG33666, CG43800, CG12589, CG45095, CG45544
Mostly uncharacterized, incl. Leucine-rich repeat domain superfamily: CG33235, CG12590, CG31882, CG34434, CG30395, CG31909, CG33666, CG12589, CG45095, CG45544
Uncharacterized: CG33235, CG31882, CG34434, CG30395, CG31909
Mixed, incl. Peptidase C1-like family, and YAP1- and WWTR1 (TAZ)-stimulated gene expression: CG12123, CG32712, CG1440, org-1, Miga
Mixed, incl. Taurine and hypotaurine metabolism, and CBF1-interacting co-repressor CIR, N-terminal domain: CG7550, CG5618, CG12818, CG12592, CG18545, CG5493, CG34107, CG12817, Best1, CG12814, Nuak, CG7102, CG42795
Mixed, incl. CBF1-interacting co-repressor CIR, N-terminal domain, and EF-hand domain pair: CG12818, CG12592, CG18545, CG34107, CG12817, CG12814, CG42795
Mixed, incl. Regulation of female receptivity, post-mating, and Behavior: Acp62F, Acp63F, Acp76A, SP, CG11037, Sems, Acp26Aa, Acp26Ab, Spn28F, lectin-29Ca, Acp29AB, lectin-30A, Acp33A, Semp1, CG31680, Spn38F, CG10029, CG31418, Qsox3, Acp95EF, intr, aqrs, PH4alphaNE3, CG31524, Acp53Ea, lectin-46Ca, Dup99B, CG34130, CG12828, CG11112, CG6149, Sfp23F, Sfp24Ba, Sfp87B, CG15635, lectin-46Cb, CG17575, CG31515, antr, Acp98AB, CG10587, msopa, CG9997, SPR, Acp36DE, Acp53C14b, Acp53C14a, CG31872, CG6168, CG14034
Mixed, incl. Regulation of female receptivity, post-mating, and Behavior: Acp62F, Acp63F, Acp76A, SP, CG11037, Sems, Acp26Aa, Acp26Ab, Spn28F, lectin-29Ca, Acp29AB, lectin-30A, Acp33A, Semp1, Spn38F, CG10029, Qsox3, Acp95EF, intr, aqrs, PH4alphaNE3, Acp53Ea, lectin-46Ca, Dup99B, CG34130, CG11112, CG6149, CG15635, lectin-46Cb, CG17575, antr, Acp98AB, CG10587, msopa, CG9997, SPR, Acp36DE, Acp53C14b, Acp53C14a, CG31872, CG6168, CG14034
Mixed, incl. Regulation of female receptivity, post-mating, and Drosophila ACP53EA: Acp62F, Acp63F, Acp76A, SP, CG11037, Sems, Acp26Aa, Acp26Ab, Spn28F, lectin-29Ca, Acp29AB, lectin-30A, Acp33A, Semp1, Spn38F, Qsox3, Acp95EF, intr, aqrs, Acp53Ea, lectin-46Ca, Dup99B, CG15635, lectin-46Cb, CG17575, antr, Acp98AB, msopa, CG9997, SPR, Acp36DE, Acp53C14b, Acp53C14a, CG31872, CG6168
Mixed, incl. Sperm competition, and Drosophila ACP53EA: Acp62F, Acp63F, Acp76A, CG11037, Sems, Acp26Aa, Acp26Ab, Spn28F, lectin-29Ca, Acp29AB, lectin-30A, Semp1, Spn38F, Qsox3, intr, aqrs, Acp53Ea, lectin-46Ca, CG15635, lectin-46Cb, CG17575, antr, msopa, CG9997, Acp36DE, Acp53C14b, Acp53C14a, CG31872, CG6168
Mixed, incl. Drosophila ACP53EA, and Behavior: Acp62F, Acp63F, Acp76A, CG11037, Acp26Aa, Acp26Ab, Spn28F, lectin-29Ca, Acp29AB, lectin-30A, Spn38F, Qsox3, Acp53Ea, msopa, Acp36DE, Acp53C14b, Acp53C14a, CG31872, CG6168
Drosophila ACP53EA, and Sperm competition: Acp62F, Acp63F, Acp76A, Acp26Aa, Acp26Ab, Spn28F, Acp29AB, Acp53Ea, Acp36DE, Acp53C14b, Acp53C14a
Drosophila ACP53EA, and Positive regulation of ovulation: Acp76A, Acp26Aa, Spn28F, Acp53C14b, Acp53C14a
Sulfhydryl oxidase, and Galactose binding: CG11037, lectin-29Ca, lectin-30A, Qsox3, CG31872
Sperm competition: Sems, Semp1, aqrs, lectin-46Ca, lectin-46Cb, CG17575, antr, CG9997
Mixed, incl. Proteinase inhibitor I2, Kunitz, conserved site, and Pancreatic trypsin inhibitor Kunitz domain superfamily: CG31680, CG12828, Sfp23F, Sfp24Ba, Sfp87B
Mixed, incl. Mating plug formation, and Oviposition: Mst57Da, Mst57Db, ttm3, CG10834, Sfp24Bb, Sfp60F, CG42597, Sfp96F, Ebp, Mst57Dc, EbpIII, EbpII
Oviposition, and Pancreatic trypsin inhibitor Kunitz domain: Mst57Da, Mst57Db, Sfp24Bb, Sfp60F, Sfp96F, Mst57Dc
Preribosome, small subunit precursor: bys, Tsr1, RIOK2, LTV1, CG2972
Mixed, incl. Lipase, N-terminal, and Lipocalin, ApoD type: CG3097, CG3640, CG5402, CG34447, CG34448, Sfp24F, Sfp65A, Sfp79B, Sfp84E, CG34002, CG43145, NLaz, CG31704, CG17242, CG5162, BG642163, Spn28Db, CG5267
Mixed, incl. Lipase, N-terminal, and Serine protease inhibitor-like superfamily: CG3097, CG3640, CG5402, CG34447, CG34448, Sfp79B, Sfp84E, CG43145, CG31704, BG642163, Spn28Db, CG5267
Mixed, incl. Lipase, N-terminal, and Carboxypeptidase activation peptide: CG3097, CG34447, CG34448, CG43145, BG642163, Spn28Db
Mixed, incl. Cysteine-rich secretory protein-related, and Lipase, N-terminal: Sfp24F, Sfp65A, CG34002, CG17242, CG5162
Mixed, incl. Calycin, and GMC oxidoreductase: CG9519, Sfp33A3, CG43050, CG43063, CG43111, CG42789, Sfp26Ad, Sfp38D, Sfp53D, CG9168
Mixed, incl. Kazal domain superfamily: Sfp33A3, CG43063, CG42789, Sfp26Ad, Sfp53D
Mixed, incl. Sulfhydryl oxidase, and Protein of unknown function DUF229: CG31493, CG31496, Qsox4, CG11828, CG32985
Mixed, incl. Prolyl 4-hydroxylase alpha subunit, Fe(2+) 2OG dioxygenase domain, and SCP / Tpx-1 / Ag5 / PR-1 / Sc7 family of extracellular domains.: CG32833, CG42564, CG18233, CG43798, CG42481
Mostly uncharacterized, incl. Pancreatic trypsin inhibitor Kunitz domain: CG42471, Sfp35C, CG43272, CG43392, CG31419, CG43254, CG43788, CG43057, CG43350, CG43147
Uncharacterized: CG43272, CG43392, CG31419, CG43254, CG43147
Mixed, incl. Ester hydrolase C11orf54, Domain of unknown function DUF1907, and Glycoside hydrolase family 31: CG13360, CG33080, CG9119, CG7582, ppk20
Mixed, incl. Lipase, eukaryotic, and Glycosyl-transferase for dystroglycan: CG15657, CG9294, CG18258, dsx-c73A, CG2772, CG18301, CG18302, CG31871, Lip1, w-cup, CG15483, CG17202, CG31089, CG33784, CG11406, CG11598, CG42245, Sfp24C1, CG11600, CG11608, CG43293, ACXE, CG18284, CG42326, CG31091
Lipase, eukaryotic, and Glycosyl-transferase for dystroglycan: CG15657, CG18258, dsx-c73A, CG2772, CG18301, CG18302, CG31871, Lip1, w-cup, CG15483, CG17202, CG31089, CG11406, CG11600, CG11608, ACXE, CG18284, CG31091
Lipase, eukaryotic, and Perivitelline space: CG18258, dsx-c73A, CG2772, CG18301, CG31871, Lip1, CG31089, CG11406, CG11600, CG11608, CG31091
